Tetrahydrofolate interconversion in Flexilinea flocculi

Class: One-carbon metabolism. Proteins placed by automatic annotation (unreviewed entries).

Member: methylenetetrahydrofolate reductase (NADH) (EC 1.5.1.54); methylenetetrahydrofolate reductase [NAD(P)H] (EC 1.5.1.20). Genes: ATC1_11206 (A0A0K8P9U9)
  (6S)-5-methyl-5,6,7,8-tetrahydrofolate + NAD(+) = (6R)-5,10-methylene-5,6,7,8-tetrahydrofolate + NADH + H(+) [RHEA:19821]
Member: methenyltetrahydrofolate cyclohydrolase (EC 3.5.4.9); methylenetetrahydrofolate dehydrogenase (NADP(+)) (EC 1.5.1.5). Genes: folD (ATC1_12523, A0A0K8PBT6)
  (6R)-5,10-methenyltetrahydrofolate + H2O = (6R)-10-formyltetrahydrofolate + H(+) [RHEA:23700]
  (6R)-5,10-methylene-5,6,7,8-tetrahydrofolate + NADP(+) = (6R)-5,10-methenyltetrahydrofolate + NADPH [RHEA:22812]
